MapMan bin: Coenzyme metabolism > FMN/FAD biosynthesis
Species: Acer truncatum
Database: MapMan bin assignment (PLAZA 5.0)
Identifier: 7.10
Parent bin: Coenzyme metabolism
Child terms with annotated genes: Coenzyme metabolism > FMN/FAD biosynthesis > ribitol kinase (1); Coenzyme metabolism > FMN/FAD biosynthesis > FMN hydrolase (1); Coenzyme metabolism > FMN/FAD biosynthesis > FAD synthetase (RibF) (1); Coenzyme metabolism > FMN/FAD biosynthesis > FAD pyrophosphatase (1); Coenzyme metabolism > FMN/FAD biosynthesis > monofunctional GTP cyclohydrolase II (RibA) (1); Coenzyme metabolism > FMN/FAD biosynthesis > bifunctional GTP cyclohydrolase II (RibA) and DHBP synthase (RibB) (1); Coenzyme metabolism > FMN/FAD biosynthesis > pyrimidine deaminase (PyrD) (1); Coenzyme metabolism > FMN/FAD biosynthesis > pyrimidine reductase (PyrR) (1); Coenzyme metabolism > FMN/FAD biosynthesis > pyrimidine phosphatase (PyrP) (1); Coenzyme metabolism > FMN/FAD biosynthesis > lumazine synthase (RibE) (2); Coenzyme metabolism > FMN/FAD biosynthesis > riboflavin synthase (RibC) (1); Coenzyme metabolism > FMN/FAD biosynthesis > riboflavin kinase (1)

Coenzyme metabolism > FMN/FAD biosynthesis > ribitol kinase (1):
Atru.chr7.723

Coenzyme metabolism > FMN/FAD biosynthesis > FMN hydrolase (1):
- Atru.chr12.2132

Coenzyme metabolism > FMN/FAD biosynthesis > FAD synthetase (RibF) (1):
Atru.chr11.1240

Coenzyme metabolism > FMN/FAD biosynthesis > FAD pyrophosphatase (1):
Atru.chr8.1119

Coenzyme metabolism > FMN/FAD biosynthesis > monofunctional GTP cyclohydrolase II (RibA) (1):
Atru.chr3.3811

Coenzyme metabolism > FMN/FAD biosynthesis > bifunctional GTP cyclohydrolase II (RibA) and DHBP synthase (RibB) (1):
Atru.chr3.1342

Coenzyme metabolism > FMN/FAD biosynthesis > pyrimidine deaminase (PyrD) (1):
Atru.chr5.463

Coenzyme metabolism > FMN/FAD biosynthesis > pyrimidine reductase (PyrR) (1):
Atru.BG.270.p

Coenzyme metabolism > FMN/FAD biosynthesis > pyrimidine phosphatase (PyrP) (1):
- Atru.chr9.2193

Coenzyme metabolism > FMN/FAD biosynthesis > lumazine synthase (RibE) (2):
Atru.chr3.1980, Atru.chr8.1217

Coenzyme metabolism > FMN/FAD biosynthesis > riboflavin synthase (RibC) (1):
Atru.chr6.2997

Coenzyme metabolism > FMN/FAD biosynthesis > riboflavin kinase (1):
- Atru.chr10.2005
